L-serine biosynthesis in Lysobacter concretionis Ko07 = DSM 16239

Class: Amino-acid biosynthesis. Proteins placed by automatic annotation (unreviewed entries).

Sub-pathway: L-serine from 3-phospho-D-glycerate
Step 1 of 3: phosphoglycerate dehydrogenase (EC 1.1.1.95); 2-oxoglutarate reductase (EC 1.1.1.399). Genes: N792_06355 (A0A0A0ENZ6)
  (2R)-3-phosphoglycerate + NAD(+) = 3-phosphooxypyruvate + NADH + H(+) [RHEA:12641]
  (R)-2-hydroxyglutarate + NAD(+) = 2-oxoglutarate + NADH + H(+) [RHEA:49612]
Step 2 of 3: phosphoserine transaminase (EC 2.6.1.52). Genes: serC (N792_07200, A0A0A0EPD3)
  O-phospho-L-serine + 2-oxoglutarate = 3-phosphooxypyruvate + L-glutamate [RHEA:14329]
  4-(phosphooxy)-L-threonine + 2-oxoglutarate = (R)-3-hydroxy-2-oxo-4-phosphooxybutanoate + L-glutamate [RHEA:16573]
